# Various types of N-glycan biosynthesis - Micromonas pusilla
KEGG pathway mpp00513
Organism: Micromonas pusilla (Eukaryotes > Plants > Green algae > Mamiellophyceae)
Derived from the reference map by orthology, which does not show that the pathway is active here.
Class: Metabolism > Glycan biosynthesis and metabolism

Reactions
- (Glc)3 (GlcNAc)2 (Man)9 (PP-Dol)1 + Protein asparagine => Dolichyl diphosphate + (Glc)3 (GlcNAc)2 (Man)9 (Asn)1. Protein asparagine + G00008 <=> Dolichyl diphosphate + G00009 (R05976, EC 2.4.99.18). Catalysed by dolichyl-diphosphooligosaccharide---protein glycosyltransferase: MICPUCDRAFT_32514, MICPUCDRAFT_691.
- (GlcNAc)2 (Man)9 (Asn)1 => (GlcNAc)2 (Man)8 (Asn)1. H2O + G00011 <=> D-Mannose + G10694 (R06722, EC 3.2.1.209). Catalysed by endoplasmic reticulum Man9GlcNAc2 1,2-alpha-mannosidase: MICPUCDRAFT_15822.
- (GlcNAc)2 (Man)8 (Asn)1 => (GlcNAc)2 (Man)5 (Asn)1. G10694 + 3 H2O <=> G00012 + 3 D-Mannose (R12479, EC 3.2.1.113). Catalysed by mannosyl-oligosaccharide alpha-1,2-mannosidase: MICPUCDRAFT_18963.
- (GlcNAc)2 (Man)5 (Asn)1 => (GlcNAc)3 (Man)5 (Asn)1. UDP-N-acetyl-D-glucosamine + G00012 <=> UDP + G00013 (R05983, EC 2.4.1.101). Catalysed by alpha-1,3-mannosyl-glycoprotein beta-1,2-N-acetylglucosaminyltransferase: MICPUCDRAFT_32201.
- UDP-N-acetyl-D-glucosamine + N-Acetyl-D-glucosaminyldiphosphodolichol <=> UDP + N,N'-Chitobiosyldiphosphodolichol (R05970, EC 2.4.1.141). Catalysed by beta-1,4-N-acetylglucosaminyltransferase: MICPUCDRAFT_33783; beta-1,4-N-acetylglucosaminyltransferase: MICPUCDRAFT_26128.
- GDP-D-mannose + N,N'-Chitobiosyldiphosphodolichol <=> GDP + G00003 (R05972, EC 2.4.1.142). Catalysed by beta-1,4-mannosyltransferase: MICPUCDRAFT_2692.
- GDP-D-mannose + G00003 <=> GDP + G00004 (R05973, EC 2.4.1.132). Catalysed by alpha-1,3/alpha-1,6-mannosyltransferase: MICPUCDRAFT_70800.
- G00005 + GDP-D-mannose <=> G10526 + GDP (R06127, EC 2.4.1.131). Catalysed by alpha-1,2-mannosyltransferase: MICPUCDRAFT_62070.
- G10526 + GDP-D-mannose <=> G00006 + GDP (R06128, EC 2.4.1.131). Catalysed by alpha-1,2-mannosyltransferase: MICPUCDRAFT_62070.
- GDP-D-mannose + G00004 <=> GDP + G00005 (R06238, EC 2.4.1.257). Catalysed by alpha-1,3/alpha-1,6-mannosyltransferase: MICPUCDRAFT_70800.
- Dolichyl phosphate D-mannose + G00006 <=> Dolichyl phosphate + G10595 (R06258, EC 2.4.1.258). Catalysed by alpha-1,3-mannosyltransferase: MICPUCDRAFT_3334.
- Dolichyl phosphate D-mannose + G10596 <=> Dolichyl phosphate + G10597 (R06260, EC 2.4.1.260). Catalysed by alpha-1,6-mannosyltransferase: MICPUCDRAFT_22710.
- Dolichyl phosphate D-mannose + G10597 <=> Dolichyl phosphate + G00007 (R06261, EC 2.4.1.261). Catalysed by alpha-1,2-mannosyltransferase: MICPUCDRAFT_57017.

Interactions and regulation (reference wiring, genes placed by orthology)
- Key: -> activation, -| inhibition, => induced expression, =| repressed expression, --- binding, -+- dissociation, ..> indirect effect, -/- lost interaction, ... state change.
- MICPUCDRAFT_15822 [MAN1B] is linked to MICPUCDRAFT_18963 [MAN1A_C] (relation type not given)
- MICPUCDRAFT_18963 [MAN1A_C] is linked to MICPUCDRAFT_32201 [MGAT1] (relation type not given)
